cellulose biosynthesis

Organism: Sorghum bicolor
Source: SorghumCyc 1.0.1 (computationally predicted pathway/genome database)

Steps:
1. (1-4-β-D-glucan)(m+n) + H2O => (1-4-β-D-glucan)(m) + (1-4-β-D-glucan)(n) (EC 3.2.1.4; RXN-2043)
   enzyme: family 9 endoglucanase At1g71380 precursor, putative, encoded by Sb03g012840.1 (SB03G012840.1), Sb02g024050.1 (SB02G024050.1), Sb02g030710.1 (SB02G030710.1), Sb02g030990.1 (SB02G030990.1), Sb10g008880.1 (SB10G008880.1), Sb10g009270.1 (SB10G009270.1), Sb10g030140.1 (SB10G030140.1), Sb09g002490.1 (SB09G002490.1), Sb09g006670.1 (SB09G006670.1), Sb07g001480.1 (SB07G001480.1), Sb07g019470.1 (SB07G019470.1), Sb07g020700.1 (SB07G020700.1), Sb06g017600.1 (SB06G017600.1), Sb06g032760.1 (SB06G032760.1), Sb04g001960.1 (SB04G001960.1), Sb04g003690.1 (SB04G003690.1), Sb04g028520.1 (SB04G028520.1), Sb04g028790.1 (SB04G028790.1), Sb04g034920.1 (SB04G034920.1), Sb03g001560.1 (SB03G001560.1)
   enzyme: cellulase, encoded by Sb10g023710.1 (SB10G023710.1), Sb10g020900.1 (SB10G020900.1), Sb10g002130.1 (SB10G002130.1), Sb09g025890.1 (SB09G025890.1), Sb09g024320.1 (SB09G024320.1), Sb09g021800.1 (SB09G021800.1), Sb09g018750.1 (SB09G018750.1), Sb09g018730.4 (SB09G018730.4), Sb09g018730.3 (SB09G018730.3), Sb09g018730.2 (SB09G018730.2), Sb09g018730.1 (SB09G018730.1), Sb08g019670.1 (SB08G019670.1), Sb07g026540.1 (SB07G026540.1), Sb07g026530.1 (SB07G026530.1), Sb06g033250.1 (SB06G033250.1), Sb06g015590.1 (SB06G015590.1), Sb05g027690.1 (SB05G027690.1), Sb04g034530.1 (SB04G034530.1), Sb04g021700.1 (SB04G021700.1), Sb04g006850.1 (SB04G006850.1), Sb03g045630.1 (SB03G045630.1), Sb03g045520.1 (SB03G045520.1), Sb03g045510.1 (SB03G045510.1), Sb03g045490.1 (SB03G045490.1), Sb03g045480.1 (SB03G045480.1), Sb03g045460.1 (SB03G045460.1), Sb03g045450.1 (SB03G045450.1), Sb03g042890.1 (SB03G042890.1), Sb03g040630.1 (SB03G040630.1), Sb03g037270.1 (SB03G037270.1), Sb03g034100.1 (SB03G034100.1), Sb02g037380.1 (SB02G037380.1), Sb02g035520.1 (SB02G035520.1), Sb02g035490.1 (SB02G035490.1), Sb02g035480.1 (SB02G035480.1), Sb02g035460.4 (SB02G035460.4), Sb02g035460.3 (SB02G035460.3), Sb02g035460.2 (SB02G035460.2), Sb02g035460.1 (SB02G035460.1), Sb02g030930.1 (SB02G030930.1), Sb02g029080.1 (SB02G029080.1), Sb02g007050.1 (SB02G007050.1), Sb01g042560.1 (SB01G042560.1), Sb01g041880.1 (SB01G041880.1), Sb01g041160.1 (SB01G041160.1), Sb01g025310.1 (SB01G025310.1), Sb01g013810.1 (SB01G013810.1), Sb01g012380.1 (SB01G012380.1), Sb01g009770.1 (SB01G009770.1), Sb01g001430.1 (SB01G001430.1)
   enzyme: cellulase containing protein, expressed, encoded by Sb10g008480.1 (SB10G008480.1), Sb10g007500.1 (SB10G007500.1), Sb09g008170.1 (SB09G008170.1), Sb01g024390.1 (SB01G024390.1)
   enzyme: endo-1,4-beta-glucanase, putative, expressed, encoded by Sb01g008860.1 (SB01G008860.1), Sb1068s002010.1 (SB1068S002010.1), Sb06g021440.1 (SB06G021440.1), Sb01g036480.1 (SB01G036480.1)
2. UDP-D-glucose + a 1,4-β-D-glucan => UDP + a 1,4-β-D-glucan (EC 2.4.1.12; CELLULOSE-SYNTHASE-(UDP-FORMING)-RXN)
   no enzyme is linked to this step in the database

Genes (143): Sb03g012840.1, Sb02g024050.1, Sb02g030710.1, Sb02g030990.1, Sb10g023710.1, Sb10g020900.1, Sb10g008480.1, Sb10g007500.1, Sb10g002130.1, Sb09g025890.1, Sb09g024320.1, Sb09g021800.1, Sb09g018750.1, Sb09g018730.4, Sb09g018730.3, Sb09g018730.2, Sb09g018730.1, Sb09g008170.1, Sb08g019670.1, Sb07g026540.1, Sb07g026530.1, Sb01g008860.1, Sb06g033250.1, Sb06g015590.1, Sb05g027690.1, Sb04g034530.1, Sb04g021700.1, Sb04g006850.1, Sb03g045630.1, Sb03g045520.1, Sb03g045510.1, Sb03g045490.1, Sb03g045480.1, Sb03g045460.1, Sb03g045450.1, Sb03g042890.1, Sb03g040630.1, Sb03g037270.1, Sb03g034100.1, Sb02g037380.1, Sb02g035520.1, Sb02g035490.1, Sb02g035480.1, Sb02g035460.4, Sb02g035460.3, Sb02g035460.2, Sb02g035460.1, Sb02g030930.1, Sb02g029080.1, Sb02g007050.1, Sb01g042560.1, Sb01g041880.1, Sb01g041160.1, Sb01g025310.1, Sb01g024390.1, Sb01g013810.1, Sb01g012380.1, Sb01g009770.1, Sb01g001430.1, Sb1068s002010.1, Sb10g008880.1, Sb10g009270.1, Sb10g030140.1, Sb09g002490.1, Sb09g006670.1, Sb07g001480.1, Sb07g019470.1, Sb07g020700.1, Sb06g017600.1, Sb06g021440.1, Sb06g032760.1, Sb04g001960.1, Sb04g003690.1, Sb01g036480.1, Sb04g028520.1, Sb04g028790.1, Sb04g034920.1, Sb03g001560.1, Sb01g040320.1, Sb01g027880.1, Sb01g021420.1, Sb01g019730.1, Sb01g019720.1, Sb01g004210.1, Sb01g002050.1, Sb02g043490.1, Sb02g036030.1, Sb02g036023.1, Sb02g036020.1, Sb02g036010.1, Sb02g036000.1, Sb02g035990.1, Sb02g035980.1, Sb02g027610.1, Sb02g027570.1, Sb02g025020.1, Sb02g024520.1, Sb02g024510.1, Sb02g022011.1, Sb02g010110.3, Sb02g010110.2, Sb02g010110.1, Sb02g007810.1, Sb02g006290.1, Sb03g047220.1, Sb03g047210.1, Sb03g034680.1, Sb03g004320.1, Sb03g004310.1, Sb04g029430.1, Sb04g029420.1, Sb06g016770.2, Sb06g016770.1, Sb06g016760.1, Sb06g016750.1, Sb07g011890.1, Sb07g004110.1, Sb08g017750.1, Sb09g005280.1, Sb10g023430.1, Sb10g019350.1, Sb10g000980.1, Sb01g006820.1, Sb01g015090.1, Sb01g022320.1, Sb01g045850.1, Sb02g002090.1, Sb02g012870.1, Sb02g031140.1, Sb02g038770.1, Sb02g040200.1, Sb03g035320.1, Sb03g035660.1, Sb04g006260.1, Sb04g028070.1, Sb06g021760.1, Sb06g031590.1, Sb07g007890.1, Sb07g021300.1, Sb09g025260.1, Sb10g005340.1, Sb10g008206.1, Sb10g024640.1

Identifier: PWY-1001
Pathway class: Primary cell wall; Sugars; Secondary cell wall
Expected taxonomic range: Embryophyta
Evidence: computational
